Pentose phosphate pathway - Bradyrhizobium commune
KEGG pathway bcou00030
Organism: Bradyrhizobium commune (Prokaryotes > Bacteria > Alphaproteobacteria > Bradyrhizobium)
Genes are placed on KEGG's reference pathway by orthology. The organism may not use every step.
Class: Metabolism > Carbohydrate metabolism

[Pentose phosphate pathway (Pentose phosphate cycle) (module M00004, complete in this genome)]
(1) beta-D-Glucose 6-phosphate => D-Glucono-1,5-lactone 6-phosphate. beta-D-Glucose 6-phosphate + NADP+ <=> D-Glucono-1,5-lactone 6-phosphate + NADPH + H+ (R02736, EC 1.1.1.363, 1.1.1.49). Catalysed by glucose-6-phosphate 1-dehydrogenase: IC761_08140. Alternatively: beta-D-Glucose 6-phosphate + NAD+ <=> D-Glucono-1,5-lactone 6-phosphate + NADH + H+ (R10907, EC 1.1.1.363). Catalysed by glucose-6-phosphate 1-dehydrogenase: IC761_08140.
(2) D-Glucono-1,5-lactone 6-phosphate => 6-Phospho-D-gluconate. D-Glucono-1,5-lactone 6-phosphate + H2O <=> 6-Phospho-D-gluconate (R02035, EC 3.1.1.31). Catalysed by 6-phosphogluconolactonase: pgl (IC761_08135); 6-phosphogluconolactonase: IC761_02400.
(3) 6-Phospho-D-gluconate => D-Ribulose 5-phosphate. 6-Phospho-D-gluconate + NADP+ <=> D-Ribulose 5-phosphate + CO2 + NADPH + H+ (R01528, EC 1.1.1.44). Catalysed by 6-phosphogluconate dehydrogenase: gnd (IC761_08145). Alternatively: 6-Phospho-D-gluconate + NAD+ <=> D-Ribulose 5-phosphate + CO2 + NADH + H+ (R10221, EC 1.1.1.343). Catalysed by 6-phosphogluconate dehydrogenase: gnd.
(4) D-Ribulose 5-phosphate <=> D-Xylulose 5-phosphate (R01529, EC 5.1.3.1). Catalysed by ribulose-phosphate 3-epimerase: IC761_26345, IC761_13205.
(5) From the product of step 3: D-Ribulose 5-phosphate <=> D-Ribose 5-phosphate. D-Ribose 5-phosphate <=> D-Ribulose 5-phosphate (R01056, EC 5.3.1.6). Catalysed by ribose 5-phosphate isomerase A: rpiA (IC761_22350).
(6) D-Ribose 5-phosphate + D-Xylulose 5-phosphate <=> Sedoheptulose 7-phosphate + D-Glyceraldehyde 3-phosphate. Sedoheptulose 7-phosphate + D-Glyceraldehyde 3-phosphate <=> D-Ribose 5-phosphate + D-Xylulose 5-phosphate (R01641, EC 2.2.1.1). Catalysed by transketolase: tkt (IC761_26370), tkt (IC761_05685).
(7) Sedoheptulose 7-phosphate + D-Glyceraldehyde 3-phosphate <=> D-Erythrose 4-phosphate + D-Fructose 6-phosphate (R08575, EC 2.2.1.2). Catalysed by transaldolase / glucose-6-phosphate isomerase: IC761_08150.
(8) D-Erythrose 4-phosphate + D-Xylulose 5-phosphate <=> D-Fructose 6-phosphate + D-Glyceraldehyde 3-phosphate. D-Fructose 6-phosphate + D-Glyceraldehyde 3-phosphate <=> D-Erythrose 4-phosphate + D-Xylulose 5-phosphate (R01067, EC 2.2.1.1). Catalysed by transketolase: tkt.
(9) D-Fructose 6-phosphate <=> alpha-D-Glucose 6-phosphate. alpha-D-Glucose 6-phosphate <=> D-Fructose 6-phosphate (R13199, EC 5.3.1.9). Catalysed by transaldolase / glucose-6-phosphate isomerase: IC761_08150.
(10) alpha-D-Glucose 6-phosphate <=> beta-D-Glucose 6-phosphate (R02739, EC 5.3.1.9). Catalysed by transaldolase / glucose-6-phosphate isomerase: IC761_08150.

[Further reactions]
  D-Fructose 1,6-bisphosphate <=> D-Glyceraldehyde 3-phosphate. D-Fructose 1,6-bisphosphate <=> Glycerone phosphate + D-Glyceraldehyde 3-phosphate (R01068, EC 4.1.2.13). Catalysed by fructose-bisphosphate aldolase, class I: IC761_05665; fructose-bisphosphate aldolase, class II: IC761_26365, IC761_05670.
  2-Dehydro-3-deoxy-6-phospho-D-gluconate <=> D-Glyceraldehyde 3-phosphate + Pyruvate (R05605, EC 4.1.2.14). Catalysed by 2-dehydro-3-deoxyphosphogluconate aldolase / (4S)-4-hydroxy-2-oxoglutarate aldolase: eda (IC761_21545).
  D-Ribose 5-phosphate <=> 5-Phospho-alpha-D-ribose 1-diphosphate. ATP + D-Ribose 5-phosphate <=> AMP + 5-Phospho-alpha-D-ribose 1-diphosphate (R01049, EC 2.7.6.1). Catalysed by ribose-phosphate pyrophosphokinase: IC761_31400.
  2-Dehydro-3-deoxy-D-gluconate => 2-Dehydro-3-deoxy-6-phospho-D-gluconate. ATP + 2-Dehydro-3-deoxy-D-gluconate <=> ADP + 2-Dehydro-3-deoxy-6-phospho-D-gluconate (R01541, EC 2.7.1.45). Catalysed by 2-dehydro-3-deoxygluconokinase: IC761_21550.
  D-Xylulose 5-phosphate => D-Glyceraldehyde 3-phosphate. D-Xylulose 5-phosphate + Orthophosphate <=> Acetyl phosphate + D-Glyceraldehyde 3-phosphate + H2O (R01621, EC 4.1.2.9). Catalysed by xylulose-5-phosphate/fructose-6-phosphate phosphoketolase: IC761_26690.
  D-Fructose 1,6-bisphosphate => D-Fructose 6-phosphate. D-Fructose 1,6-bisphosphate + H2O <=> D-Fructose 6-phosphate + Orthophosphate (R00762, EC 3.1.3.11). Catalysed by fructose-1,6-bisphosphatase I: IC761_26380; fructose-1,6-bisphosphatase II / sedoheptulose-1,7-bisphosphatase: glpX (IC761_19505).
  alpha-D-Glucose 6-phosphate <=> beta-D-Fructose 6-phosphate (R02740, EC 5.3.1.9). Catalysed by transaldolase / glucose-6-phosphate isomerase: IC761_08150.
  D-Gluconic acid => 6-Phospho-D-gluconate. ATP + D-Gluconic acid <=> ADP + 6-Phospho-D-gluconate (R01737, EC 2.7.1.12). Catalysed by gluconokinase: IC761_08130.
  D-Glycerate => 2-Phospho-D-glycerate. D-Glycerate + ATP <=> 2-Phospho-D-glycerate + ADP (R08572, EC 2.7.1.165). Catalysed by glycerate 2-kinase: IC761_04990.
  D-Glucono-1,5-lactone => D-Gluconic acid. D-Glucono-1,5-lactone + H2O <=> D-Gluconic acid (R01519, EC 3.1.1.17). Catalysed by gluconolactonase: IC761_24620, IC761_25235, IC761_08445, IC761_09835.
  D-Ribose <=> D-Ribose 5-phosphate. ATP + D-Ribose <=> ADP + D-Ribose 5-phosphate (R01051, EC 2.7.1.15). Catalysed by ribokinase: IC761_25180.
  alpha-D-Ribose 1-phosphate <=> D-Ribose 5-phosphate (R01057, EC 5.4.2.2). Catalysed by phosphoglucomutase: IC761_27410; phosphomannomutase / phosphoglucomutase: IC761_04010.
  beta-D-Glucose <=> D-Glucono-1,5-lactone. beta-D-Glucose + NAD+ <=> D-Glucono-1,5-lactone + NADH + H+ (R01520, EC 1.1.1.47). Catalysed by glucose 1-dehydrogenase: IC761_07770, IC761_05915.
  beta-D-Glucose <=> D-Glucono-1,5-lactone. beta-D-Glucose + NADP+ <=> D-Glucono-1,5-lactone + NADPH + H+ (R01521, EC 1.1.1.47). Catalysed by glucose 1-dehydrogenase: IC761_07770, IC761_05915.
  Deoxyribose <=> 2-Deoxy-D-ribose 5-phosphate. 2-Deoxy-D-ribose 5-phosphate + ADP <=> Deoxyribose + ATP (R02750, EC 2.7.1.15). Catalysed by ribokinase: IC761_25180.
  D-Glucose => D-Glucono-1,5-lactone. D-Glucose + Ubiquinone <=> D-Glucono-1,5-lactone + Ubiquinol (R06620, EC 1.1.5.2). Catalysed by quinoprotein glucose dehydrogenase: IC761_14330.
  D-Ribose 1,5-bisphosphate => 5-Phospho-alpha-D-ribose 1-diphosphate. D-Ribose 1,5-bisphosphate + ATP <=> 5-Phospho-alpha-D-ribose 1-diphosphate + ADP (R06836, EC 2.7.4.23). Catalysed by ribose 1,5-bisphosphokinase: phnN (IC761_30725), phnN (IC761_04440).

[Modules complete in this genome]
  Pentose phosphate pathway (Pentose phosphate cycle) (M00004)
  PRPP biosynthesis, ribose-5P => PRPP (M00005)
  Pentose phosphate pathway, oxidative phase, glucose-6P => ribulose-5P (M00006)
  Pentose phosphate pathway, non-oxidative phase, fructose-6P => ribose-5P (M00007)
